Clusters of the STRING functional association network
Organism: Arachis hypogaea

Protein of unknown function (DUF1645): Ahy_B08g092723, Ahy_B03g066779, Ahy_A03g011094, Ahy_A03g015205, Ahy_A03g015214
Sphingoid catabolic process, and Serine/threonine phosphatases, family 2C, catalytic domain: Ahy_B06g080249, Ahy_B04g070305, Ahy_B03g068856, Ahy_A08g041319, Ahy_A06g026760, Ahy_A01g000964
Mixed, incl. PRC1 complex, and Serine hydrolase FSH: Ahy_B09g097322, Ahy_B01g055650, Ahy_A06g028557, Ahy_A06g028820, Ahy_A01g004658
Mixed, incl. Tetrapeptide transporter, OPT1/isp4, and Carbohydrate binding domain: A0A444WU46, Ahy_B10g100771, Ahy_B08g089095, Ahy_B08g089313, Ahy_B08g089316, Ahy_B07g088842, Ahy_B07g088869, Ahy_B06g080779, Ahy_B05g079694, Ahy_B05g079714, Ahy_B03g062688, Ahy_B03g067909, Ahy_B02g061139, Ahy_B02g061136, Ahy_B01g051399, Ahy_B01g051400, Ahy_A10g050886, Ahy_A08g040934, Ahy_A08g040933, Ahy_A07g031130, Ahy_A03g011021, Ahy_A03g016454, Ahy_A02g006809, Ahy_A02g008033, Ahy_A01g003969
Mixed, incl. Tetrapeptide transporter, OPT1/isp4, and Carbohydrate binding domain: A0A444WU46, Ahy_B10g100771, Ahy_B08g089313, Ahy_B08g089316, Ahy_B06g080779, Ahy_B05g079694, Ahy_B05g079714, Ahy_B03g062688, Ahy_B03g067909, Ahy_A10g050886, Ahy_A08g040934, Ahy_A08g040933, Ahy_A03g011021, Ahy_A03g016454, Ahy_A02g008033
Mixed, incl. Meiosis regulator and mRNA stability factor 1, and Transmembrane protein DDB_G0292058-like: A0A444WU46, Ahy_B06g080779, Ahy_B05g079694, Ahy_B05g079714, Ahy_A10g050886
Carbohydrate binding domain, and IAA-Ala conjugate hydrolase activity: Ahy_B10g100771, Ahy_B03g062688, Ahy_B03g067909, Ahy_A03g011021, Ahy_A03g016454
Histone acetyltransferase subunit NuA4, and Positive regulation of organ growth: Ahy_B08g089095, Ahy_B07g088869, Ahy_B01g051399, Ahy_B01g051400, Ahy_A01g003969
Mixed, incl. Phosphomevalonate kinase activity, and Soladodine glucosyltransferase activity: Ahy_B10g100329, Ahy_B10g100625, Ahy_B10g101361, Ahy_B10g102120, Ahy_B09g099766, Ahy_B08g088993, Ahy_B08g092192, Ahy_B08g092522, Ahy_B08g092980, Ahy_B08g094041, Ahy_B07g088368, Ahy_B07g088362, Ahy_B07g088367, Ahy_B06g085484, Ahy_B05g073823, Ahy_B05g074877, Ahy_B04g069560, Ahy_B04g070837, Ahy_B04g073740, Ahy_B03g064799, Ahy_B03g067161, Ahy_B02g060303, Ahy_B02g060612, Ahy_B02g061635, Ahy_A10g048878, Ahy_A10g050720, Ahy_A09g041653, Ahy_A09g041951, Ahy_A09g043646, Ahy_A09g044055, Ahy_A09g044518, Ahy_A09g045104, Ahy_A08g037995, Ahy_A08g038041, Ahy_A08g041241, Ahy_A07g031991, Ahy_A07g032646, Ahy_A07g032772, Ahy_A07g032773, Ahy_A07g033491, Ahy_A07g034055, Ahy_A06g028355, Ahy_A06g028497, Ahy_A06g030332, Ahy_A05g021827, Ahy_A05g022180, Ahy_A04g018076, Ahy_A03g011156, Ahy_A03g012395, Ahy_A03g014619, Ahy_A03g015702, Ahy_A02g007436, Ahy_A02g007737, Ahy_A01g003819
Phosphomevalonate kinase, and Mvd1, C-terminal: Ahy_B09g099766, Ahy_B08g092192, Ahy_B08g092522, Ahy_B08g092980, Ahy_B07g088362, Ahy_B06g085484, Ahy_B05g074877, Ahy_B04g069560, Ahy_B04g070837, Ahy_B03g064799, Ahy_B02g061635, Ahy_A10g048878, Ahy_A09g041951, Ahy_A09g043646, Ahy_A09g044055, Ahy_A09g045104, Ahy_A08g037995, Ahy_A08g038041, Ahy_A07g031991, Ahy_A07g032646, Ahy_A07g033491, Ahy_A07g034055, Ahy_A06g028355, Ahy_A06g028497, Ahy_A06g030332, Ahy_A05g022180, Ahy_A03g012395, Ahy_A03g014619, Ahy_A01g003819
Phosphomevalonate kinase, and Mvd1, C-terminal: Ahy_B09g099766, Ahy_B08g092192, Ahy_B08g092522, Ahy_B08g092980, Ahy_B07g088362, Ahy_B06g085484, Ahy_B05g074877, Ahy_B04g069560, Ahy_B04g070837, Ahy_B03g064799, Ahy_B02g061635, Ahy_A10g048878, Ahy_A09g041951, Ahy_A09g043646, Ahy_A08g038041, Ahy_A07g031991, Ahy_A07g032646, Ahy_A07g033491, Ahy_A06g028497, Ahy_A06g030332, Ahy_A05g022180, Ahy_A03g014619, Ahy_A01g003819
Phosphomevalonate kinase, and Mvd1, C-terminal: Ahy_B09g099766, Ahy_B08g092192, Ahy_B08g092522, Ahy_B07g088362, Ahy_B06g085484, Ahy_B05g074877, Ahy_B04g070837, Ahy_B03g064799, Ahy_B02g061635, Ahy_A09g041951, Ahy_A08g038041, Ahy_A07g031991, Ahy_A07g032646, Ahy_A07g033491, Ahy_A06g028497, Ahy_A06g030332, Ahy_A03g014619, Ahy_A01g003819
Isopentenyl diphosphate biosynthetic process, mevalonate pathway: Ahy_B09g099766, Ahy_B08g092522, Ahy_B07g088362, Ahy_B06g085484, Ahy_B05g074877, Ahy_B04g070837, Ahy_B02g061635, Ahy_A09g041951, Ahy_A08g038041, Ahy_A07g031991, Ahy_A07g032646, Ahy_A06g030332, Ahy_A01g003819
Mixed, incl. Mvd1, C-terminal, and Mevalonate kinase: Ahy_B09g099766, Ahy_B07g088362, Ahy_B06g085484, Ahy_A09g041951, Ahy_A08g038041, Ahy_A07g032646, Ahy_A06g030332, Ahy_A01g003819
Mixed, incl. Soladodine glucosyltransferase activity, and Cycloeucalenol cycloisomerase: Ahy_B10g100329, Ahy_B10g100625, Ahy_B10g101361, Ahy_B10g102120, Ahy_B08g088993, Ahy_B07g088368, Ahy_B07g088367, Ahy_B05g073823, Ahy_B04g073740, Ahy_B03g067161, Ahy_B02g060303, Ahy_B02g060612, Ahy_A10g050720, Ahy_A09g041653, Ahy_A09g044518, Ahy_A08g041241, Ahy_A07g032772, Ahy_A07g032773, Ahy_A05g021827, Ahy_A04g018076, Ahy_A03g011156, Ahy_A03g015702, Ahy_A02g007436, Ahy_A02g007737
Soladodine glucosyltransferase activity, and Cycloeucalenol cycloisomerase: Ahy_B10g101361, Ahy_B10g102120, Ahy_B08g088993, Ahy_B07g088368, Ahy_B07g088367, Ahy_B05g073823, Ahy_B04g073740, Ahy_B02g060612, Ahy_A10g050720, Ahy_A09g041653, Ahy_A09g044518, Ahy_A08g041241, Ahy_A05g021827, Ahy_A04g018076, Ahy_A02g007436
Beta-sitosterol UDP-glucosyltransferase activity, and Glycosyltransferase family 28 C-terminal domain: Ahy_B07g088368, Ahy_B07g088367, Ahy_B02g060612, Ahy_A10g050720, Ahy_A09g044518, Ahy_A02g007436
Cycloeucalenol cycloisomerase, and Glycosyltransferase family 28 N-terminal domain: Ahy_B10g102120, Ahy_B08g088993, Ahy_B05g073823, Ahy_A09g041653, Ahy_A08g041241, Ahy_A05g021827
Laminin-type EGF domain, and Arginine/serine-rich protein PNISR: Ahy_B10g100329, Ahy_B10g100625, Ahy_B02g060303, Ahy_A03g011156, Ahy_A02g007737
Mixed, incl. Ysc84 actin-binding domain, and GAT domain: A0A444WNJ0, A0A444WRW1, Ahy_B10g100568, Ahy_B10g104652, Ahy_B10g104971, Ahy_B09g099657, Ahy_B08g090445, Ahy_B07g088489, Ahy_B04g071339, Ahy_B04g073423, Ahy_B03g067589, Ahy_A10g051257, Ahy_A09g041865, Ahy_A08g038673, Ahy_A08g038672, Ahy_A07g032879, Ahy_A07g033296, Ahy_A06g027769, Ahy_A06g029568, Ahy_A04g017794, Ahy_A04g018895, Ahy_A03g014098, Ahy_A02g005996
Mixed, incl. Ysc84 actin-binding domain, and Protein of unknown function DUF829, TMEM53: A0A444WNJ0, A0A444WRW1, Ahy_B10g100568, Ahy_B10g104971, Ahy_B09g099657, Ahy_B08g090445, Ahy_B07g088489, Ahy_B04g071339, Ahy_B03g067589, Ahy_A10g051257, Ahy_A09g041865, Ahy_A08g038673, Ahy_A07g032879, Ahy_A06g027769, Ahy_A04g018895, Ahy_A03g014098, Ahy_A02g005996
Ysc84 actin-binding domain, and GAT domain: Ahy_B10g100568, Ahy_B10g104971, Ahy_B08g090445, Ahy_B07g088489, Ahy_B04g071339, Ahy_B03g067589, Ahy_A10g051257, Ahy_A07g032879, Ahy_A06g027769, Ahy_A04g018895, Ahy_A03g014098, Ahy_A02g005996
Mixed, incl. Ysc84 actin-binding domain, and Unstructured region between BRX_N and BRX domain: Ahy_B10g104971, Ahy_B08g090445, Ahy_B07g088489, Ahy_A10g051257, Ahy_A07g032879, Ahy_A06g027769, Ahy_A04g018895
Mixed, incl. Receptor-like serine/threonine-protein kinase At4g25390-like, and RING-H2 finger protein ATL20-22-like: Ahy_B10g100661, Ahy_B10g104327, Ahy_B09g096396, Ahy_B09g097626, Ahy_B09g100184, Ahy_B08g089692, Ahy_B08g090282, Ahy_B07g088770, Ahy_B06g085243, Ahy_B05g074129, Ahy_B05g076167, Ahy_B02g057558, Ahy_B02g058024, Ahy_B02g059255, Ahy_A10g050028, Ahy_A09g042425, Ahy_A09g042437, Ahy_A09g046177, Ahy_A09g046685, Ahy_A08g041089, Ahy_A07g031101, Ahy_A07g031514, Ahy_A06g029530, Ahy_A06g030840, Ahy_A05g021991, Ahy_A05g022095, Ahy_A04g017694, Ahy_A04g019850, Ahy_A03g010119, Ahy_A03g010297, Ahy_A03g015993, Ahy_A02g006341, Ahy_A01g003260, Ahy_A01g003540, Ahy_A01g003831
Mixed, incl. Leucine Rich Repeat, and Receptor-like protein 23-like: Ahy_B10g104327, Ahy_B09g096396, Ahy_B09g097626, Ahy_B08g089692, Ahy_B08g090282, Ahy_B07g088770, Ahy_B06g085243, Ahy_B05g076167, Ahy_B02g058024, Ahy_A10g050028, Ahy_A09g046177, Ahy_A09g046685, Ahy_A07g031514, Ahy_A06g029530, Ahy_A06g030840, Ahy_A05g021991, Ahy_A04g017694, Ahy_A04g019850, Ahy_A03g010119, Ahy_A03g010297, Ahy_A03g015993, Ahy_A02g006341, Ahy_A01g003260, Ahy_A01g003540
Mixed, incl. Leucine Rich Repeat, and Receptor-like protein 23-like: Ahy_B10g104327, Ahy_B09g097626, Ahy_B08g089692, Ahy_B08g090282, Ahy_B07g088770, Ahy_B06g085243, Ahy_B05g076167, Ahy_B02g058024, Ahy_A10g050028, Ahy_A09g046177, Ahy_A06g029530, Ahy_A05g021991, Ahy_A04g017694, Ahy_A03g010119, Ahy_A03g010297, Ahy_A03g015993, Ahy_A02g006341, Ahy_A01g003260, Ahy_A01g003540
Mixed, incl. Leucine Rich Repeat, and Multicopper oxidase: Ahy_B09g097626, Ahy_B08g089692, Ahy_B08g090282, Ahy_B06g085243, Ahy_B02g058024, Ahy_A10g050028, Ahy_A09g046177, Ahy_A06g029530, Ahy_A05g021991, Ahy_A04g017694, Ahy_A03g010297, Ahy_A02g006341, Ahy_A01g003260
Mixed, incl. Leucine Rich Repeat, and Defense response to fungus: Ahy_B02g058024, Ahy_A10g050028, Ahy_A06g029530, Ahy_A05g021991, Ahy_A04g017694, Ahy_A03g010297, Ahy_A02g006341, Ahy_A01g003260
Mixed, incl. Leucine Rich repeat, and Multicopper oxidase: Ahy_B09g097626, Ahy_B08g089692, Ahy_B08g090282, Ahy_B06g085243, Ahy_A09g046177
FHY3/FAR1 family, and FAR1 DNA-binding domain: Ahy_B10g101790, Ahy_B10g101987, Ahy_B10g103371, Ahy_B10g104222, Ahy_B08g089637, Ahy_B08g091171, Ahy_B08g093552, Ahy_B08g093688, Ahy_B08g094220, Ahy_B07g086586, Ahy_B07g087909, Ahy_B06g083012, Ahy_B06g085794, Ahy_B06g085856, Ahy_B05g076608, Ahy_B05g078234, Ahy_B04g070231, Ahy_B04g070714, Ahy_B03g062662, Ahy_B03g063520, Ahy_B03g066054, Ahy_B03g067108, Ahy_B03g067328, Ahy_B02g058695, Ahy_B02g059273, Ahy_B02g060929, Ahy_B01g056269, Ahy_B01g056525, Ahy_A10g047893, Ahy_A10g050985, Ahy_A09g043917, Ahy_A09g046097, Ahy_A08g040498, Ahy_A07g032477, Ahy_A07g033062, Ahy_A07g033050, Ahy_A07g034821, Ahy_A07g036311, Ahy_A07g037282, Ahy_A05g022901, Ahy_A05g025611, Ahy_A04g019268, Ahy_A04g020609, Ahy_A04g020778, Ahy_A04g021460, Ahy_A03g011272, Ahy_A03g012884, Ahy_A03g013638, Ahy_A03g014526, Ahy_A02g007485, Ahy_A02g007486, Ahy_A02g009041, Ahy_A01g002173, Ahy_A01g004228
FHY3/FAR1 family, and Zinc finger, SWIM-type: Ahy_B10g101790, Ahy_B10g103371, Ahy_B08g089637, Ahy_B08g091171, Ahy_B08g093552, Ahy_B08g093688, Ahy_B07g086586, Ahy_B07g087909, Ahy_B06g085794, Ahy_B06g085856, Ahy_B05g078234, Ahy_B04g070231, Ahy_B04g070714, Ahy_B03g062662, Ahy_B03g063520, Ahy_B03g066054, Ahy_B03g067108, Ahy_B03g067328, Ahy_B02g058695, Ahy_B02g060929, Ahy_B01g056269, Ahy_B01g056525, Ahy_A10g047893, Ahy_A09g046097, Ahy_A08g040498, Ahy_A07g032477, Ahy_A07g034821, Ahy_A07g037282, Ahy_A05g022901, Ahy_A05g025611, Ahy_A04g019268, Ahy_A04g020609, Ahy_A04g020778, Ahy_A04g021460, Ahy_A03g011272, Ahy_A03g012884, Ahy_A03g013638, Ahy_A03g014526, Ahy_A02g007485, Ahy_A02g007486, Ahy_A02g009041, Ahy_A01g004228
SWIM zinc finger, and FHY3/FAR1 family: Ahy_B10g103371, Ahy_B08g089637, Ahy_B08g091171, Ahy_B08g093552, Ahy_B08g093688, Ahy_B07g087909, Ahy_B05g078234, Ahy_B04g070231, Ahy_B04g070714, Ahy_B03g062662, Ahy_B03g063520, Ahy_B03g066054, Ahy_B03g067108, Ahy_B03g067328, Ahy_B02g060929, Ahy_B01g056525, Ahy_A08g040498, Ahy_A07g032477, Ahy_A07g034821, Ahy_A07g037282, Ahy_A05g022901, Ahy_A05g025611, Ahy_A04g019268, Ahy_A04g020609, Ahy_A04g020778, Ahy_A04g021460, Ahy_A03g014526, Ahy_A02g007486, Ahy_A02g009041, Ahy_A01g004228
SWIM zinc finger, and FHY3/FAR1 family: Ahy_B10g103371, Ahy_B08g091171, Ahy_B03g062662, Ahy_B03g066054, Ahy_B03g067328, Ahy_B01g056525, Ahy_A07g032477, Ahy_A07g034821, Ahy_A07g037282, Ahy_A05g022901, Ahy_A05g025611, Ahy_A04g019268, Ahy_A04g020609, Ahy_A04g021460, Ahy_A02g007486, Ahy_A02g009041, Ahy_A01g004228
Mixed, incl. Basal transcription factors: Ahy_B10g103371, Ahy_A07g032477, Ahy_A07g034821, Ahy_A05g025611, Ahy_A04g019268, Ahy_A04g021460, Ahy_A02g007486
Mostly uncharacterized, incl. SWIM zinc finger: Ahy_B03g062662, Ahy_B03g066054, Ahy_B03g067328, Ahy_B01g056525, Ahy_A05g022901, Ahy_A02g009041, Ahy_A01g004228
SWIM zinc finger, and FHY3/FAR1 family: Ahy_B08g089637, Ahy_B08g093552, Ahy_B08g093688, Ahy_B07g087909, Ahy_B05g078234, Ahy_B04g070231, Ahy_B04g070714, Ahy_B03g063520, Ahy_B03g067108, Ahy_B02g060929, Ahy_A08g040498, Ahy_A04g020778, Ahy_A03g014526
Uncharacterized: Ahy_B08g093688, Ahy_B07g087909, Ahy_B04g070714, Ahy_B03g063520, Ahy_A08g040498, Ahy_A03g014526
Mixed, incl. SWIM zinc finger: Ahy_B08g089637, Ahy_B05g078234, Ahy_B04g070231, Ahy_B03g067108, Ahy_B02g060929
Uncharacterized: Ahy_B07g086586, Ahy_B06g085794, Ahy_B06g085856, Ahy_B02g058695, Ahy_A09g046097, Ahy_A03g011272, Ahy_A03g012884, Ahy_A03g013638
Mixed, incl. MULE transposase domain, and FHY3/FAR1 family: Ahy_B10g101987, Ahy_B10g104222, Ahy_B08g094220, Ahy_B06g083012, Ahy_B05g076608, Ahy_B02g059273, Ahy_A10g050985, Ahy_A09g043917, Ahy_A07g033062, Ahy_A07g033050, Ahy_A07g036311, Ahy_A01g002173
